Pathway: Phenylalanine, tyrosine and tryptophan biosynthesis - Actinoalloteichus hoggarensis
KEGG pathway ahg00400
Organism: Actinoalloteichus hoggarensis (Prokaryotes > Bacteria > Actinomycetota > Actinoalloteichus)
The steps and any description are KEGG's general ones. This genome's genes are matched to them by orthology.
Class: Metabolism > Amino acid metabolism

## Shikimate pathway, phosphoenolpyruvate + erythrose-4P => chorismate (module M00022, partly present)
Step 1: Phosphoenolpyruvate + D-Erythrose 4-phosphate => 2-Dehydro-3-deoxy-D-arabino-heptonate 7-phosphate. Phosphoenolpyruvate + D-Erythrose 4-phosphate + H2O <=> 2-Dehydro-3-deoxy-D-arabino-heptonate 7-phosphate + Orthophosphate (R01826, EC 2.5.1.54). Catalysed by 3-deoxy-7-phosphoheptulonate synthase: aroG1 (AHOG_07800), aroG2 (AHOG_22755).
Step 2: 2-Dehydro-3-deoxy-D-arabino-heptonate 7-phosphate => 3-Dehydroquinate. 2-Dehydro-3-deoxy-D-arabino-heptonate 7-phosphate <=> 3-Dehydroquinate + Orthophosphate (R03083, EC 4.2.3.4). Catalysed by 3-dehydroquinate synthase: kanC (AHOG_05390), aroB (AHOG_11440).
Step 3: 3-Dehydroquinate <=> 3-Dehydroshikimate. 3-Dehydroquinate <=> 3-Dehydroshikimate + H2O (R03084, EC 4.2.1.10). Catalysed by 3-dehydroquinate dehydratase II: aroQ2 (AHOG_20350), aroQ1 (AHOG_11445).
Step 4: 3-Dehydroshikimate <=> Shikimate. Reaction R02413. No gene is listed for this step.
Step 5: Shikimate => Shikimate 3-phosphate. ATP + Shikimate <=> ADP + Shikimate 3-phosphate (R02412, EC 2.7.1.71). Catalysed by shikimate kinase: aroK (AHOG_11430).
Step 6: Shikimate 3-phosphate <=> 5-O-(1-Carboxyvinyl)-3-phosphoshikimate. Phosphoenolpyruvate + Shikimate 3-phosphate <=> Orthophosphate + 5-O-(1-Carboxyvinyl)-3-phosphoshikimate (R03460, EC 2.5.1.19). Catalysed by 3-phosphoshikimate 1-carboxyvinyltransferase: aroA (AHOG_24380).
Step 7: 5-O-(1-Carboxyvinyl)-3-phosphoshikimate => Chorismate. 5-O-(1-Carboxyvinyl)-3-phosphoshikimate <=> Chorismate + Orthophosphate (R01714, EC 4.2.3.5). Catalysed by chorismate synthase: aroC (AHOG_11425).

## Phenylalanine biosynthesis, chorismate => phenylpyruvate => phenylalanine (module M00024, partly present)
Step 1: Chorismate <=> Prephenate (R01715, EC 5.4.99.5). Catalysed by chorismate mutase: AHOG_25590.
Step 2: Prephenate => Phenylpyruvate. Prephenate <=> Phenylpyruvate + H2O + CO2 (R01373, EC 4.2.1.51). Catalysed by prephenate dehydratase: pheA (AHOG_00570).
Step 3: Phenylpyruvate <=> L-Phenylalanine. L-Phenylalanine + 2-Oxoglutarate <=> Phenylpyruvate + L-Glutamate (R00694, EC 2.6.1.1, 2.6.1.9). Catalysed by aspartate aminotransferase: AHOG_02735; histidinol-phosphate aminotransferase: hisC (AHOG_09270), pat (AHOG_00775).

## Tyrosine biosynthesis, chorismate => HPP => tyrosine (module M00025, partly present)
Step 1: Chorismate <=> Prephenate. Reaction R01715 (AHOG_25590), as in step 1 of module M00024.
Step 2: Prephenate <=> 3-(4-Hydroxyphenyl)pyruvate. Prephenate + NAD+ <=> 3-(4-Hydroxyphenyl)pyruvate + CO2 + NADH + H+ (R01728, EC 1.3.1.12). Catalysed by prephenate dehydrogenase: AHOG_00820.
Step 3: 3-(4-Hydroxyphenyl)pyruvate <=> L-Tyrosine. L-Tyrosine + 2-Oxoglutarate <=> 3-(4-Hydroxyphenyl)pyruvate + L-Glutamate (R00734, EC 2.6.1.1, 2.6.1.9). Catalysed by aspartate aminotransferase: AHOG_02735; histidinol-phosphate aminotransferase: hisC, pat.

## Further reactions
- Chorismate => Anthranilate. Chorismate + Ammonia <=> Anthranilate + Pyruvate + H2O (R00985, EC 4.1.3.27). Catalysed by anthranilate synthase component I: trpE (AHOG_09420).
- Chorismate => Anthranilate. Chorismate + L-Glutamine <=> Anthranilate + Pyruvate + L-Glutamate (R00986, EC 4.1.3.27). Catalysed by anthranilate synthase component I: trpE.
- Anthranilate <=> N-(5-Phospho-D-ribosyl)anthranilate. N-(5-Phospho-D-ribosyl)anthranilate + Diphosphate <=> Anthranilate + 5-Phospho-alpha-D-ribose 1-diphosphate (R01073, EC 2.4.2.18). Catalysed by anthranilate phosphoribosyltransferase: trpD (AHOG_22905).
- 1-(2-Carboxyphenylamino)-1-deoxy-D-ribulose 5-phosphate <=> Indoleglycerol phosphate. 1-(2-Carboxyphenylamino)-1-deoxy-D-ribulose 5-phosphate <=> Indoleglycerol phosphate + CO2 + H2O (R03508, EC 4.1.1.48). Catalysed by indole-3-glycerol phosphate synthase: trpC (AHOG_09435).
- Indoleglycerol phosphate <=> L-Tryptophan. L-Serine + Indoleglycerol phosphate <=> L-Tryptophan + D-Glyceraldehyde 3-phosphate + H2O (R02722, EC 4.2.1.20). Catalysed by tryptophan synthase alpha chain: trpA (AHOG_09445); tryptophan synthase beta chain: trpB (AHOG_09440).
- L-Arogenate => L-Phenylalanine. L-Arogenate <=> L-Phenylalanine + H2O + CO2 (R00691, EC 4.2.1.51). Catalysed by prephenate dehydratase: pheA.
- Indoleglycerol phosphate <=> Indole. Indoleglycerol phosphate <=> Indole + D-Glyceraldehyde 3-phosphate (R02340, EC 4.2.1.20). Catalysed by tryptophan synthase alpha chain: trpA; tryptophan synthase beta chain: trpB.
- Indole => L-Tryptophan. L-Serine + Indole <=> L-Tryptophan + H2O (R00674, EC 4.2.1.20). Catalysed by tryptophan synthase alpha chain: trpA; tryptophan synthase beta chain: trpB.
